# A6HZN4
Organism: Rattus norvegicus (translated from human by orthology)
Identifier: A6HZN4

Regulation collected from pathway and interaction resources:
- A6HZN4 acts on A6HZN4 [CellChatDB; PMID 27091502]
- Unc5c acts on A6HZN4 [Cellinker; PMID 32589946]
- A0A0G2JSI8 regulates transcription of A6HZN4 [HTRIdb; PMID 20610535]